Peroxisome - Kwoniella newhampshirensis
KEGG pathway kne04146
Organism: Kwoniella newhampshirensis (Eukaryotes > Fungi > Basidiomycetes > Tremellomycetes)
The steps and any description are KEGG's general ones. This genome's genes are matched to them by orthology.
Class: Cellular Processes > Transport and catabolism

Peroxisomes are essential organelles that play a key role in redox signalling and lipid homeostasis. They contribute to many crucial metabolic processes such as fatty acid oxidation, biosynthesis of ether lipids and free radical detoxification. The biogenesis of peroxisomes starts with the early peroxins PEX3, PEX16 and PEX19 and proceeds via several steps. The import of membrane proteins into peroxisomes needs PEX19 for recognition, targeting and insertion via docking at PEX3. Matrix proteins in the cytosol are recognized by peroxisomal targeting signals (PTS) and transported to the docking complex at the peroxisomal membrane. Peroxisomes' deficiencies lead to severe and often fatal inherited peroxisomal disorders (PD). PDs are usually classified in two groups. The first group is disorders of peroxisome biogenesis which include Zellweger syndrome, and the second group is single peroxisomal enzyme deficiencies.

Interactions and regulation (reference wiring, genes placed by orthology)
* IAR55_002653 is linked to IAR55_003795 (relation type not given).
* IAR55_006602 is linked to IAR55_004168/IAR55_006089 (relation type not given).
* IAR55_004168/IAR55_006089 is linked to IAR55_004614 (relation type not given).
* IAR55_001155 is linked to IAR55_004614 (relation type not given).

Genes
* IAR55_000230 (92177490): isocitrate dehydrogenase [K00031; EC 1.1.1.42]
* IAR55_003216 (92180474): acyl-CoA oxidase [K00232; EC 1.3.3.6]
* IAR55_003209 (92180467): D-amino-acid oxidase [K00273; EC 1.4.3.3]
* IAR55_004745 (92182003): D-amino-acid oxidase [K00273; EC 1.4.3.3]
* IAR55_006856 (92184114): D-amino-acid oxidase [K00273; EC 1.4.3.3]
* IAR55_000033 (92177293): sarcosine oxidase / L-pipecolate oxidase [K00306; EC 1.5.3.1, 1.5.3.7]
* IAR55_000649 (92177909): sarcosine oxidase / L-pipecolate oxidase [K00306; EC 1.5.3.1, 1.5.3.7]
* IAR55_000688 (92177948): sarcosine oxidase / L-pipecolate oxidase [K00306; EC 1.5.3.1, 1.5.3.7]
* IAR55_001833 (92179092): sarcosine oxidase / L-pipecolate oxidase [K00306; EC 1.5.3.1, 1.5.3.7]
* IAR55_005595 (92182853): sarcosine oxidase / L-pipecolate oxidase [K00306; EC 1.5.3.1, 1.5.3.7]
* IAR55_005100 (92182358): carnitine O-acetyltransferase [K00624; EC 2.3.1.7]
* IAR55_005683 (92182941): carnitine O-acetyltransferase [K00624; EC 2.3.1.7]
* IAR55_006656 (92183914): carnitine O-acetyltransferase [K00624; EC 2.3.1.7]
* IAR55_001918 (92179177): alanine-glyoxylate transaminase / serine-glyoxylate transaminase / serine-pyruvate transaminase [K00830; EC 2.6.1.44, 2.6.1.45, 2.6.1.51]
* IAR55_000741 (92178001): hydroxymethylglutaryl-CoA lyase [K01640; EC 4.1.3.4]
* IAR55_000765 (92178025): long-chain-fatty-acid---CoA ligase [K01897; EC 6.2.1.3]
* IAR55_001016 (92178275): long-chain-fatty-acid---CoA ligase [K01897; EC 6.2.1.3]
* IAR55_001874 (92179133): long-chain-fatty-acid---CoA ligase [K01897; EC 6.2.1.3]
* IAR55_003418 (92180676): NAD+ diphosphatase [K03426; EC 3.6.1.22]
* IAR55_000032 (92177292): catalase [K03781; EC 1.11.1.6]
* IAR55_001205 (92178464): catalase [K03781; EC 1.11.1.6]
* IAR55_002213 (92179472): catalase [K03781; EC 1.11.1.6]
* IAR55_003732 (92180990): catalase [K03781; EC 1.11.1.6]
* IAR55_004074 (92181332): superoxide dismutase, Fe-Mn family [K04564; EC 1.15.1.1]
* IAR55_005849 (92183107): superoxide dismutase, Cu-Zn family [K04565; EC 1.15.1.1]
* IAR55_001621 (92178880): peroxin-2 [K06664; EC 2.3.2.27, 2.3.2.36]
* IAR55_006584 (92183842): acetyl-CoA acyltransferase 1 [K07513; EC 2.3.1.16]
* IAR55_000291 (92177551): (S)-2-hydroxy-acid oxidase [K11517; EC 1.1.3.15]
* IAR55_005984 (92183242): (S)-2-hydroxy-acid oxidase [K11517; EC 1.1.3.15]
* IAR55_003868 (92181126): 2,4-dienoyl-CoA reductase [(3E)-enoyl-CoA-producing], peroxisomal [K13237; EC 1.3.1.124]
* IAR55_003614 (92180872): peroxin-16 [K13335]
* IAR55_000883 (92178142): peroxin-3 [K13336]
* IAR55_002841 (92180099): peroxin-19 [K13337]
* IAR55_002653 (92179911): peroxin-1 [K13338; EC 3.6.4.-]
* IAR55_003795 (92181053): peroxin-6 [K13339; EC 3.6.4.-]
* IAR55_006602 (92183860): peroxin-7 [K13341]
* IAR55_004168 (92181426): peroxin-5 [K13342]
* IAR55_006089 (92183347): peroxin-5 [K13342]
* IAR55_004614 (92181872): peroxin-14 [K13343]
* IAR55_001155 (92178414): peroxin-13 [K13344]
* IAR55_005174 (92182432): peroxin-12 [K13345]
* IAR55_002141 (92179400): peroxin-10 [K13346; EC 2.3.2.27]
* IAR55_003997 (92181255): protein Mpv17 [K13348]
* IAR55_005146 (92182404): protein Mpv17 [K13348]
* IAR55_005602 (92182860): protein Mpv17 [K13348]
* IAR55_001910 (92179169): peroxisomal membrane protein 4 [K13350]
* IAR55_001609 (92178868): peroxin-11B [K13352]
* IAR55_000044 (92177304): solute carrier family 25 (peroxisomal adenine nucleotide transporter), member 17 [K13354]
* IAR55_001803 (92179062): solute carrier family 25 (peroxisomal adenine nucleotide transporter), member 17 [K13354]
* IAR55_005414 (92182672): solute carrier family 25 (peroxisomal adenine nucleotide transporter), member 17 [K13354]
